Glutamate metabolism in Curvibacter lanceolatus ATCC 14669
Subsystem of EMBL GEMs Curvibacter lanceolatus ATCC 14669, a genome-scale metabolic model of Curvibacter lanceolatus ATCC 14669. It holds 7 reactions and 8 genes.
The model file names no subsystems; reactions are grouped by the subsystem or pathway that their identifiers have in BiGG, VMH, KEGG or MetaCyc, so a group may be only a fragment of its pathway.

1. Glutaminase (GLUNpp), EC 6.3.5.5
   L-Glutamine + H2O → L-Glutamate + Ammonium  (periplasm)
   Genes: WP_019573479.1

2. Glutamine synthetase (GLNS), EC 6.3.1.2
   ATP + L-Glutamate + Ammonium → ADP + L-Glutamine + H+ + Phosphate  (cytosol)
   Genes: WP_019573049.1

3. Glutaminase (GLUN), EC 6.3.5.5
   L-Glutamine + H2O → L-Glutamate + Ammonium  (cytosol)
   Genes: WP_019573479.1 or WP_027474203.1

4. Glutamate Decarboxylase (GLUDC), EC 4.1.1.15
   L-Glutamate + H+ → 4-Aminobutanoate + CO2  (cytosol)
   Genes: WP_084679492.1

5. Glutamate dehydrogenase  NAD (GLUDxi), EC 1.4.1.4
   L-Glutamate + H2O + NAD+ → 2-Oxoglutarate + H+ + NADH + Ammonium  (cytosol)
   Genes: WP_019574269.1 or WP_019574800.1

6. Glutamate dehydrogenase (NADP) (GLUDy), EC 1.4.1.4
   L-Glutamate + H2O + NADP+ ⇌ 2-Oxoglutarate + H+ + NADPH + Ammonium  (cytosol)
   Genes: WP_019574269.1 or WP_019574800.1

7. Glutamate synthase (NADPH) (GLUSy), EC 1.4.1.13
   2-Oxoglutarate + L-Glutamine + H+ + NADPH → 2 L-Glutamate + NADP+  (cytosol)
   Genes: WP_031255656.1 and WP_031255657.1